Fluorobenzoate degradation - Hymenobacter canadensis
KEGG pathway hcw00364
Organism: Hymenobacter canadensis (Prokaryotes > Bacteria > Bacteroidota > Hymenobacter)
The steps and any description are KEGG's general ones. This genome's genes are matched to them by orthology.
Class: Metabolism > Xenobiotics biodegradation and metabolism

Reactions
  5-Fluoromuconolactone => 2-Maleylacetate. 5-Fluoromuconolactone + H2O <=> 2-Maleylacetate + Hydrofluoric acid (R08120, EC 3.1.1.45). Catalysed by carboxymethylenebutenolidase: O3303_00390, O3303_03220.
  4-Fluoromuconolactone => 2-Maleylacetate. 4-Fluoromuconolactone + H2O <=> 2-Maleylacetate + Hydrofluoric acid (R08121, EC 3.1.1.45). Catalysed by carboxymethylenebutenolidase: O3303_00390, O3303_03220.
